A KEGG organism pathway
Organism: Mangrovimonas cancribranchiae (Prokaryotes > Bacteria > Bacteroidota > Mangrovimonas)
The steps and any description are KEGG's general ones. This genome's genes are matched to them by orthology.
Only part of this genome's gene assignments is listed here.

Genes:
- ffs (R3L15_07210): signal recognition particle 4.5S RNA [K01983]
- secA (R3L15_03670): preprotein translocase subunit SecA [K03070; EC 7.4.2.8]
- secE (R3L15_08595): preprotein translocase subunit SecE [K03073]
- secG (R3L15_10465): preprotein translocase subunit SecG [K03075]
- secY (R3L15_02360): preprotein translocase subunit SecY [K03076]
- lepB (R3L15_08370): signal peptidase I [K03100; EC 3.4.21.89]
- ffh (R3L15_03190): signal recognition particle subunit SRP54 [K03106; EC 3.6.5.4]
- ftsY (R3L15_03515): fused signal recognition particle receptor [K03110]
- tatC (R3L15_03950): sec-independent protein translocase protein TatC [K03118]
- yajC (R3L15_04015): preprotein translocase subunit YajC [K03210]
- yidC (R3L15_03590): YidC/Oxa1 family membrane protein insertase [K03217]
- secDF (R3L15_03280): SecD/SecF fusion protein [K12257]

This pathway is Protein export - Mangrovimonas cancribranchiae.
KEGG pathway mcaa03060
Class: Genetic Information Processing > Folding, sorting and degradation

The protein export is the active transport of proteins from the cytoplasm to the exterior of the cell, or to the periplasmic compartment in Gram-negative bacteria. The sec dependent pathway is the general protein export system that transports newly synthesized proteins into or across the cell membrane. The translocation channel is formed from a conserved trimeric membrane protein complex, called the Sec61/SecY complex. The twin-arginine translocation (Tat) pathway is another protein transport system that transports folded proteins in bacteria, archaea, and chloroplasts. Many Tat systems comprise three functionally different membrane proteins, TatA, TatB, and TatC, but TatA and TatE seem to have overlapping functions, with TatA having by far the more important role.
